Organism: Vaccinium macrocarpon
Source: MapMan bin assignment (PLAZA 5.0)

Genes assigned to this bin (1):
- vmacro09502

MapMan bin: Cellular respiration > tricarboxylic acid cycle > mitochondrial NAD-dependent malate dehydrogenase
Identifier: 2.3.8
Parent bin: Cellular respiration > tricarboxylic acid cycle
